EMBL GEMs Lactobacillus acetotolerans NBRC 13120: Methionine Metabolism
Organism: Lactobacillus acetotolerans NBRC 13120
10 reactions and 4 genes.
The model file names no subsystems; reactions are grouped by the subsystem or pathway that their identifiers have in BiGG, VMH, KEGG or MetaCyc, so a group may be only a fragment of its pathway.

1. Adenosylhomocysteinase, EC 3.3.1.1
   S-Adenosyl-L-homocysteine + H2O <=> Adenosine + L-Homocysteine  (cytosol)

2. Cystathionine beta synthase, EC 4.2.1.22
   L-Homocysteine + L-Serine => L-Cystathionine + H2O  (cytosol)

3. Cystathionine b-lyase, EC 4.4.1.8
   L-Cystathionine + H2O => L-Homocysteine + Ammonium + Pyruvate  (cytosol)
   Genes: WP_060459577.1

4. METS, EC 2.1.1.13
   5-Methyltetrahydrofolate + L-Homocysteine => L-Methionine + 5,6,7,8-Tetrahydrofolate  (cytosol)

5. Methionine adenosyltransferase, EC 2.5.1.6
   ATP + H2O + L-Methionine => S-Adenosyl-L-methionine + Phosphate + Diphosphate  (cytosol)
   Genes: metK

6. Methionine oxidation (spontaneous)
   Hydrogen peroxide + L-Methionine => H2O + L-Methionine Sulfoxide  (cytosol)
   Genes: none (spontaneous)

7. L-methionine-S-oxide reductase, EC 1.8.4.14
   L-Methionine Sulfoxide + Reduced thioredoxin => H2O + L-Methionine + Oxidized thioredoxin  (cytosol)
   Genes: msrB

8. Methionine oxidation 2 (spontaneous)
   Hydrogen peroxide + L-Methionine => H2O + L-methionine-R-sulfoxide  (cytosol)
   Genes: none (spontaneous)

9. L-methionine-R-sulfoxide reductase, EC 1.8.4.14
   L-methionine-R-sulfoxide + Reduced thioredoxin => H2O + L-Methionine + Oxidized thioredoxin  (cytosol)
   Genes: msrB

10. S-adenosylhomocysteine nucleosidase, EC 3.2.2.9
   S-Adenosyl-L-homocysteine + H2O => Adenine + S-Ribosyl-L-homocysteine  (cytosol)
   Genes: LA749_RS05140